Protoporphyrin-IX biosynthesis in Streptomyces clavuligerus

Class: Porphyrin-containing compound metabolism. Proteins placed by automatic annotation (unreviewed entries).

Sub-pathway: 5-aminolevulinate from L-glutamyl-tRNA(Glu)
Step 1 of 2: glutamyl-tRNA reductase (EC 1.2.1.70). Genes: hemA (SCLAV_2345, E2Q7L2)
  (S)-4-amino-5-oxopentanoate + tRNA(Glu) + NADP(+) = L-glutamyl-tRNA(Glu) + NADPH + H(+) [RHEA:12344]
Step 2 of 2: glutamate-1-semialdehyde 2,1-aminomutase (EC 5.4.3.8). Genes: hemL (SCLAV_3538, B5GWB7)
  (S)-4-amino-5-oxopentanoate = 5-aminolevulinate [RHEA:14265]

Sub-pathway: coproporphyrinogen-III from 5-aminolevulinate
Step 1 of 4: porphobilinogen synthase (EC 4.2.1.24). Genes: hemB2 (SCLAV_4339, B5GKY8), hemB1 (SCLAV_3512, B5GNL9), hemB3 (SCLAV_4340, E2Q6W4)
  2 5-aminolevulinate = porphobilinogen + 2 H2O + H(+) [RHEA:24064]
Step 4 of 4: uroporphyrinogen decarboxylase (EC 4.1.1.37). Genes: hemE (SCLAV_4849, E2PVT2)
  uroporphyrinogen III + 4 H(+) = coproporphyrinogen III + 4 CO2 [RHEA:19865]
